L-threonine biosynthesis in Micromonospora viridifaciens

Class: Amino-acid biosynthesis. Proteins placed by automatic annotation (unreviewed entries).

Sub-pathway: L-threonine from L-aspartate
Step 1 of 5: aspartate kinase (EC 2.7.2.4). Genes: GA0074695_0634 (A0A1C4ULV8)
  L-aspartate + ATP = 4-phospho-L-aspartate + ADP [RHEA:23776]
Step 2 of 5: aspartate-semialdehyde dehydrogenase (EC 1.2.1.11). Genes: asd (GA0074695_0635, A0A1C4UM31), asd (GA0074695_1503, A0A1C4VIC9)
  L-aspartate 4-semialdehyde + phosphate + NADP(+) = 4-phospho-L-aspartate + NADPH + H(+) [RHEA:24284]
Step 3 of 5: homoserine dehydrogenase (EC 1.1.1.3). Genes: GA0074695_1382 (A0A1C4VDW8)
  L-homoserine + NAD(+) = L-aspartate 4-semialdehyde + NADH + H(+) [RHEA:15757]
  L-homoserine + NADP(+) = L-aspartate 4-semialdehyde + NADPH + H(+) [RHEA:15761]
Step 4 of 5: homoserine kinase (EC 2.7.1.39). Genes: thrB (GA0074695_1388, A0A1C4VE51)
  L-homoserine + ATP = O-phospho-L-homoserine + ADP + H(+) [RHEA:13985]
Step 5 of 5: threonine synthase (EC 4.2.3.1). Genes: GA0074695_1383 (A0A1C4VDX4)
  O-phospho-L-homoserine + H2O = L-threonine + phosphate [RHEA:10840]
